Glutathione biosynthesis in Salix dunnii

Class: Sulfur metabolism. Proteins placed by automatic annotation (unreviewed entries).

Sub-pathway: glutathione from L-cysteine and L-glutamate
Step 2 of 2: glutathione synthase (EC 6.3.2.3). Genes: SADUNF_Sadunf05G0021700 (A0A835KB26)
  gamma-L-glutamyl-L-cysteine + glycine + ATP = glutathione + ADP + phosphate + H(+) [RHEA:13557]

Not placed at a step:
Other members. Genes: SADUNF_Sadunf03G0094100 (A0A835N4A1)
